fatty acid β-oxidation II (peroxisome)

Organism: Malus domestica
Source: MdomesticaCyc enzyme list, placed on PMN pathways by enzyme name (computationally predicted pathway/genome database)

Identifier: PWY-5136
Synonyms: fatty acid β-oxidation II (plants)
Pathway class: Fatty Acid Degradation
Part of: superpathway of glyoxylate cycle and fatty acid degradation
Linked pathways: a (2E)-2-enoyl-CoA -> fatty acid β-oxidation III (unsaturated, odd number); a 2,3,4-saturated (3S)-3-hydroxyacyl-CoA -> unsaturated, even numbered fatty acid β-oxidation
Evidence in the reference record: computational

Summary (from the reference record of this pathway):
The major site for fatty acid β-oxidation in animal cells is the mitochondrion. In plant cells, on the other side, the major sites are the peroxisome and glyoxysome (a specialized peroxisome found only in germinating seeds). The mitochondrion is also active, but is most likely reponsible only for degradation of branched-chain fatty acids. Another major difference lies in the structure of the enzymes. In animal mitochondria each enzyme of β-oxidation is a separate soluble protein. In contrast, plant peroxisomes and glyoxysomes contain multifunctional proteins (MFP) that catalyze multiple steps of the pathway. The main biochemical difference between the animal and bacterial β-oxidation pathway (see fatty acid β-oxidation I (generic)) and the plant peroxisomal counterpart lies in the first step, which converts an acyl-CoA to a (2E)-2-enoyl-CoA. In bacteria or animal mitochondria, this reaction is catalyzed by acyl-CoA dehydrogenase. The electrons removed by the oxidation pass through the respiratory chain to oxygen, generating water as the final product. In plant peroxisomes, this reaction is catalyzed by short-chain acyl-CoA oxidase. The electrons pass directly to oxygen and produce hydrogen peroxide, which is immediately cleaved by peroxisomal catalases. It is still debated whether fatty acids are activated to acyl-CoAs prior or after their transportation into peroxisomes. Two peroxisomal acyl-CoA synthetases have been recently identified and characterized from Arabidopsis thaliana [PMID 12366803]. Both enzymes are able to activate the full spectrum of fatty acids naturally found in the seed, and both genes are strongly induced during seed germination. These observations suggest that the two peroxisomal enzymes are involved in the fatty acid β-oxidation pathway.

Steps:
1. a 2,3,4-saturated fatty acid + coenzyme A + ATP => a 2,3,4-saturated fatty acyl CoA + diphosphate + AMP (EC 6.2.1; ACYLCOASYN-RXN)
   no enzyme is linked to this step in the database
2. a 2,3,4-saturated fatty acyl CoA + dioxygen => a (2E)-2-enoyl-CoA + hydrogen peroxide (EC 1.3.3.6; RXN-11026)
   enzyme: acyl-CoA oxidase, encoded by MD04G1060500, MD04G1155700, MD09G1241300, MD09G1241400, MD09G1241500, MD12G1169800, MD12G1169900, MD12G1170600, MD12G1170700, MD13G1127300, MD15G1327100, MD17G1234100, MD00G1080100, MD01G1026400
3. a (2E)-2-enoyl-CoA + H2O <=> a 2,3,4-saturated (3S)-3-hydroxyacyl-CoA (EC 4.2.1.17; ENOYL-COA-HYDRAT-RXN)
   enzyme: enoyl-CoA hydratase, encoded by MD02G1043100, MD02G1043200, MD02G1043300, MD02G1229900, MD07G1169300, MD13G1166700, MD15G1040200, MD15G1181900, MD16G1166400
4. a 2,3,4-saturated (3S)-3-hydroxyacyl-CoA + NAD+ <=> a 2,3,4-saturated 3-oxoacyl-CoA + NADH + H+ (EC 1.1.1.35; OHACYL-COA-DEHYDROG-RXN)
   enzyme: 3-hydroxyacyl-CoA dehydrogenase, encoded by MD02G1043100, MD02G1043200, MD02G1043300, MD13G1166700, MD15G1181900, MD16G1107300, MD16G1166400
5. a 2,3,4-saturated 3-oxoacyl-CoA + coenzyme A => a 2,3,4-saturated fatty acyl CoA + acetyl-CoA (EC 2.3.1.16; KETOACYLCOATHIOL-RXN)
   enzyme: Acetyl-CoA C-acyltransferase, encoded by MD04G1003800, MD05G1179100, MD06G1073900, MD06G1074100, MD10G1167800, MD10G1168400, MD15G1364500

Genes (31): MD04G1060500, MD04G1155700, MD09G1241300, MD09G1241400, MD09G1241500, MD12G1169800, MD12G1169900, MD12G1170600, MD12G1170700, MD13G1127300, MD15G1327100, MD17G1234100, MD00G1080100, MD01G1026400, MD02G1043100, MD02G1043200, MD02G1043300, MD02G1229900, MD07G1169300, MD13G1166700, MD15G1040200, MD15G1181900, MD16G1166400, MD16G1107300, MD04G1003800, MD05G1179100, MD06G1073900, MD06G1074100, MD10G1167800, MD10G1168400, MD15G1364500
